Organism: Gluconacetobacter tumulisoli. Proteins placed by automatic annotation (unreviewed entries).

Sub-pathway: L-homocysteine from S-adenosyl-L-homocysteine
Step 1 of 1: adenosylhomocysteinase (EC 3.13.2.1). Genes: ahcY (HLH28_11185, A0A7W4K882)
  S-adenosyl-L-homocysteine + H2O = L-homocysteine + adenosine [RHEA:21708]

Pathway: L-homocysteine biosynthesis (amino-acid biosynthesis) in Gluconacetobacter tumulisoli.
